Organism: Oryza sativa aus subgroup

Inferred computationally, by protein orthology, from the curated rice pathway; names of forms and residue numbers follow that pathway's proteins.

Steps:

Step 1: Formation of GABA
Inputs: L-Glu
Outputs: CO2 + GABA
Location: cytosol
Catalysed by: Homologues of Glutamate decarboxylase, glutamate decarboxylase activity (EC 4.1.1.15)
Where:
  L-Glu = L-glutamate(1-)
  GABA = gamma-aminobutyric acid zwitterion
  Homologues of Glutamate decarboxylase = any of Os08t0465800-02, Os08t0465800-01

Members (2): Os08t0465800-01, Os08t0465800-02

Name of the pathway: Glutamate degradation
Plant Reactome R-OKA-1119458; GO: GABA shunt (GO:0006540)

Parent pathway: Amino acid catabolism